Pentose phosphate pathway in Herbiconiux ginsengi

Class: Carbohydrate degradation. Proteins placed by automatic annotation (unreviewed entries).

Sub-pathway: D-glyceraldehyde 3-phosphate and beta-D-fructose 6-phosphate from D-ribose 5-phosphate and D-xylulose 5-phosphate (non-oxidative stage)
Step 2 of 3: transaldolase (EC 2.2.1.2). Genes: tal (SAMN05216554_2136, A0A1H3PW11), tal (SAMN05216554_4558, A0A1H3TWM9)
  D-sedoheptulose 7-phosphate + D-glyceraldehyde 3-phosphate = D-erythrose 4-phosphate + beta-D-fructose 6-phosphate [RHEA:17053]

Sub-pathway: D-ribulose 5-phosphate from D-glucose 6-phosphate (oxidative stage)
Step 1 of 3: glucose-6-phosphate dehydrogenase (NADP(+)) (EC 1.1.1.49); glucose-6-phosphate dehydrogenase [NAD(P)(+)] (EC 1.1.1.363). Genes: zwf (SAMN05216554_2134, A0A1H3PVP7), zwf (SAMN05216554_3815, A0A1H3SY65)
  D-glucose 6-phosphate + NADP(+) = 6-phospho-D-glucono-1,5-lactone + NADPH + H(+) [RHEA:15841]
Step 2 of 3: 6-phosphogluconolactonase (EC 3.1.1.31). Genes: pgl (SAMN05216554_2132, A0A1H3PVT8)
  6-phospho-D-glucono-1,5-lactone + H2O = 6-phospho-D-gluconate + H(+) [RHEA:12556]
Step 3 of 3: phosphogluconate dehydrogenase (NADP(+)-dependent, decarboxylating) (EC 1.1.1.44). Genes: SAMN05216554_3445 (A0A1H3SB05)
  6-phospho-D-gluconate + NADP(+) = D-ribulose 5-phosphate + CO2 + NADPH [RHEA:10116]
